# RNA biosynthesis > DNA-dependent RNA polymerase complexes

Organism: Manihot esculenta
Source: MapMan bin assignment (MapMan store resource 540)

RNA biosynthesis > DNA-dependent RNA polymerase complexes > RNA polymerase I complex (9):
- manes.15g069500
- LOC110614743 (probable DNA-directed RNA polymerase I subunit RPA43)
- LOC110611100 (DNA-directed RNA polymerases II and IV subunit 5A)
- LOC110613268 (DNA-directed RNA polymerase I subunit 2)
- LOC110618067 (DNA-directed RNA polymerases I and III subunit RPAC2)
- LOC110630809 (DNA-directed RNA polymerase I subunit RPA12)
- LOC110601774 (DNA-directed RNA polymerases I and III subunit RPAC1)
- LOC110604096 (DNA-directed RNA polymerases II and IV subunit 5A)
- LOC110623695 (DNA-directed RNA polymerase I subunit 1)

RNA biosynthesis > DNA-dependent RNA polymerase complexes > RNA polymerase II complex (13):
LOC110619262 LOC110611100 LOC110605881 LOC110610255 LOC110601850 LOC110624069 manes.s011800 LOC110622111 manes.07g076600 LOC110604096 LOC110615475 LOC110603382 LOC110620444

RNA biosynthesis > DNA-dependent RNA polymerase complexes > RNA polymerase III complex (10):
LOC110613411, LOC110618067, LOC110604705, LOC110601774, LOC110609459, LOC110604096, LOC110614286, manes.15g069500, LOC110617741, LOC110611100

RNA biosynthesis > DNA-dependent RNA polymerase complexes > RNA polymerase IV complex (13):
- LOC110601850 (DNA-directed RNA polymerases II, IV and V subunit 9A)
- LOC110603037 (DNA-directed RNA polymerases IV and V subunit 2)
- LOC110604096 (DNA-directed RNA polymerases II and IV subunit 5A)
- LOC110609454 (DNA-directed RNA polymerase IV subunit 1)
- LOC110610255 (DNA-directed RNA polymerases II, IV and V subunit 9B)
- LOC110611100 (DNA-directed RNA polymerases II and IV subunit 5A)
- LOC110611371 (DNA-directed RNA polymerases IV and V subunit 2)
- LOC110618474 (DNA-directed RNA polymerase V subunit 7)
- LOC110619262 (DNA-directed RNA polymerases II, IV and V subunit 11)
- LOC110621918 (DNA-directed RNA polymerases IV and V subunit 4)
- LOC110624069 (DNA-directed RNA polymerases II, IV and V subunit 11)
- manes.07g076600
- manes.s011800

RNA biosynthesis > DNA-dependent RNA polymerase complexes > RNA polymerase V complex (14):
LOC110618474, LOC110612899, manes.07g076600, LOC110619262, LOC110611371, LOC110613683, LOC110623385, LOC110621918, LOC110624069, LOC110620629, LOC110601850, LOC110610255, manes.s011800, LOC110603037

RNA biosynthesis > DNA-dependent RNA polymerase complexes > RNA polymerase I/II/III/IV/V shared components (8):
- LOC110604267 (DNA-directed RNA polymerases II, IV and V subunit 8B)
- LOC110613405 (DNA-directed RNA polymerases II and V subunit 8A)
- LOC110616605 (DNA-directed RNA polymerases II, IV and V subunit 6A)
- LOC110626583 (DNA-directed RNA polymerases II and V subunit 8A)
- LOC110627682 (DNA-directed RNA polymerase subunit 10-like protein)
- LOC110630925 (DNA-directed RNA polymerases II, IV and V subunit 6A)
- LOC122721534 (DNA-directed RNA polymerases I, II, and III subunit RPABC5)
- manes.10g081900

Identifier: 15.1
Parent bin: RNA biosynthesis
Child terms with annotated genes: RNA biosynthesis > DNA-dependent RNA polymerase complexes > RNA polymerase I complex (9); RNA biosynthesis > DNA-dependent RNA polymerase complexes > RNA polymerase II complex (13); RNA biosynthesis > DNA-dependent RNA polymerase complexes > RNA polymerase III complex (10); RNA biosynthesis > DNA-dependent RNA polymerase complexes > RNA polymerase IV complex (13); RNA biosynthesis > DNA-dependent RNA polymerase complexes > RNA polymerase V complex (14); RNA biosynthesis > DNA-dependent RNA polymerase complexes > RNA polymerase I/II/III/IV/V shared components (8)
